MapMan bin: External stimuli response > salinity > SOS (Salt Overly Sensitive) signalling pathway > SOS3-SOS2 signalling > calcium-dependent regulatory protein (SCaBP8/CBL10)
Species: Carpinus fangiana
Database: MapMan bin assignment (PLAZA 5.0)
Identifier: 26.6.1.1.3
Parent bin: External stimuli response > salinity > SOS (Salt Overly Sensitive) signalling pathway > SOS3-SOS2 signalling

Genes assigned to this bin (1):
- Cfa003595
